AGORA2 Aerococcus christensenii CCUG28831: Glycine, serine, alanine, and threonine metabolism
Organism: Aerococcus christensenii CCUG28831
9 reactions and 9 genes.

reaction | equation | compartment | EC | gene rule | PMID
aspartate kinase, irreversible | L-aspartate + ATP => 4-Phospho-L-aspartate + ADP | cytosol | - | AWM71_RS06210 | -
aspartate-semialdehyde dehydrogenase | L-Aspartate 4-semialdehyde + NADP+ + phosphate <=> 4-Phospho-L-aspartate + H+ + NADPH | cytosol | 1.2.1.11 | AWM71_RS01655 | -
homoserine dehydrogenase (NADH) | L-homoserine + NAD+ <=> L-Aspartate 4-semialdehyde + H+ + NADH | cytosol | 1.1.1.3 | AWM71_RS05855 | -
homoserine dehydrogenase (NADPH) | L-homoserine + NADP+ <=> L-Aspartate 4-semialdehyde + H+ + NADPH | cytosol | 1.1.1.3 | AWM71_RS05855 | -
homoserine kinase | ATP + L-homoserine => ADP + H+ + O-phosphonato-L-homoserine(2-) | cytosol | 2.7.1.39 | thrB [AWM71_RS05860] | -
Threonine Synthase | H2O + O-phosphonato-L-homoserine(2-) => phosphate + L-threonine | cytosol | 4.2.3.1 | thrC [AWM71_RS01785] | -
3-Phospho-D-glycerateNAD+ 2-oxidoreductase | 3-Phospho-D-glycerate + NAD+ <=> 3-phosphonatooxypyruvate(3-) + H+ + NADH | cytosol | 1.1.1.95 | AWM71_RS06615 or AWM71_RS07385 | -
Phosphoserine Phosphatase (L-Serine) | H2O + O-Phospho-L-serine => phosphate + L-serine | cytosol | 3.1.3.3 | AWM71_RS01895 | -
Glycine Hydroxymethyltransferase, Reversible | L-serine + 5,6,7,8-Tetrahydrofolate <=> Glycine + H2O + 5,10-Methylenetetrahydrofolate | cytosol | 2.1.2.1 | glyA [AWM71_RS07600] | -

Genes: AWM71_RS01655, AWM71_RS06210, glyA, AWM71_RS05855, thrB, AWM71_RS06615, AWM71_RS07385, AWM71_RS01895, thrC